Organism: Altericroceibacterium spongiae. Proteins placed by automatic annotation (unreviewed entries).

Sub-pathway: glutaryl-CoA from L-lysine
Step 6 of 6: dihydrolipoyllysine-residue succinyltransferase (EC 2.3.1.61). Genes: odhB (D6851_07785, A0A420EMS4)
  N(6)-[(R)-dihydrolipoyl]-L-lysyl-[protein] + succinyl-CoA = N(6)-[(R)-S(8)-succinyldihydrolipoyl]-L-lysyl-[protein] + CoA [RHEA:15213]

Pathway: L-lysine degradation via saccharopine pathway (amino-acid degradation) in Altericroceibacterium spongiae.
